anandamide biosynthesis II in Saccharina japonica
Subsystem of 16bestgem Saccharina japonica, a genome-scale metabolic model of Saccharina japonica. It holds 4 reactions and 13 genes.

1. RXN-20514
   H2O + a 1-arachidonoyl-2-acyl-sn-glycerol 3-phosphate => a 1-arachidonoyl-2-acyl-sn-glycerol + phosphate  (cytosol)
   Genes: (SJ21676) or (SJ07985 and SJ07984) or (SJ13718) or (SJ13957 and SJ21389) or (SJ07066)

2. diacylglycerol cholinephosphotransferase
   a 1-arachidonoyl-2-acyl-sn-glycerol + CDP-choline => a 1-arachidonoyl-2-acyl-sn-glycero-3-phosphocholine + CMP + H+  (cytosol)
   Genes: (SJ20423) or (SJ07612) or (SJ06171) or (SJ19317)

3. RXN-20551
   H2O + a 2-lyso-(N-arachidonoyl)ethanolamine plasmalogen => a 1-O-(alk-1-enyl)-sn-3-phosphoglycerol + anandamide + H+  (cytosol)
   Genes: SJ04026

4. RXN-20553
   an N-(arachidonoyl)ethanolamine plasmalogen + H2O => a 2-acyl-1-Z-alk-1-enyl-sn-glycerol 3-phosphoate + anandamide + H+  (cytosol)
   Genes: SJ08019

Genes: SJ20423, SJ07612, SJ06171, SJ19317, SJ21676, SJ07985, SJ07984, SJ13718, SJ13957, SJ21389, SJ07066, SJ04026, SJ08019